Organism: Salvia bowleyana
Source: MapMan bin assignment (PLAZA 5.0)

Genes assigned to this bin (1):
- SalBow3G0249

MapMan bin: External stimuli response > multi-stress > regulatory protein (TSPO)
Identifier: 26.12.1
Parent bin: External stimuli response > multi-stress
